Glutathione biosynthesis in Oceanospirillum linum

Class: Sulfur metabolism. Proteins placed by automatic annotation (unreviewed entries).

Sub-pathway: glutathione from L-cysteine and L-glutamate
Step 1 of 2: glutamate--cysteine ligase (EC 6.3.2.2). Genes: gshA (BTA35_0204985, A0A1T1HGI2)
  L-cysteine + L-glutamate + ATP = gamma-L-glutamyl-L-cysteine + ADP + phosphate + H(+) [RHEA:13285]
Step 2 of 2: glutathione synthase (EC 6.3.2.3). Genes: gshB (BTA35_0209570, A0A1T1HBI5)
  gamma-L-glutamyl-L-cysteine + glycine + ATP = glutathione + ADP + phosphate + H(+) [RHEA:13557]
